Streptomycin biosynthesis - Meiothermus ruber DSM 1279
KEGG pathway mre00521
Organism: Meiothermus ruber DSM 1279 (Prokaryotes > Bacteria > Deinococcota > Meiothermus)
Projected from a reference pathway through KEGG orthologs, so not all of it need apply to this organism.
Class: Metabolism > Biosynthesis of other secondary metabolites

Streptomycin is an aminocyclitol-aminoglycoside antibiotic produced by Streptomyces griseus. Streptomycin consists of aminocyclitol (streptidine), 6-deoxyhexose (streptose), and N-methyl-L-glucosamine moieties, which are formed by independent biosynthetic pathways. All of the moieties are derived from D-glucose. The streptidine moiety is synthesized via myo-inositol, which is then oxidized at C-1 and transaminated to give scyllo-inosamine. After phosphorylation, the compound is transamidinated by arginine. The same procedure is repeated at the C-3 position. The streptose moiety is made from D-glucose via a dTDP-glucose pathway. The exact biosynthetic route for the N-methyl-L-glucosamine moiety is unknown, though the biosynthetic gene cluster have been proposed.

dTDP-L-Rha biosynthesis, Glc-1P => dTDP-L-Rha (module M00793, complete in this genome)
Step 1: D-Glucose 1-phosphate => dTDP-glucose. dTTP + D-Glucose 1-phosphate <=> Diphosphate + dTDP-glucose (R02328, EC 2.7.7.24). Catalysed by glucose-1-phosphate thymidylyltransferase: K649_12370, K649_02790.
Step 2: dTDP-glucose => dTDP-4-oxo-6-deoxy-D-glucose. dTDP-glucose <=> dTDP-4-oxo-6-deoxy-D-glucose + H2O (R06513, EC 4.2.1.46). Catalysed by dTDP-glucose 4,6-dehydratase: K649_12395.
Step 3: dTDP-4-oxo-6-deoxy-D-glucose <=> dTDP-4-dehydro-beta-L-rhamnose (R06514, EC 5.1.3.13). Catalysed by dTDP-4-dehydrorhamnose 3,5-epimerase: K649_12390.
Step 4: dTDP-4-dehydro-beta-L-rhamnose => dTDP-L-rhamnose. dTDP-L-rhamnose + NADP+ <=> dTDP-4-dehydro-beta-L-rhamnose + NADPH + H+ (R02777, EC 1.1.1.133). Catalysed by dTDP-4-dehydrorhamnose reductase: K649_12400, K649_05065.

Further reactions
D-Glucose 1-phosphate <=> D-Glucose 6-phosphate (R08639, EC 5.4.2.2). Catalysed by phosphoglucomutase: K649_12280.
1D-myo-Inositol 3-phosphate => myo-Inositol. 1D-myo-Inositol 3-phosphate + H2O <=> myo-Inositol + Orthophosphate (R01187, EC 3.1.3.25). Catalysed by myo-inositol-1(or 4)-monophosphatase: K649_00250.
myo-Inositol => 2,4,6/3,5-Pentahydroxycyclohexanone. myo-Inositol + NAD+ <=> 2,4,6/3,5-Pentahydroxycyclohexanone + NADH + H+ (R01183, EC 1.1.1.18). Catalysed by myo-inositol 2-dehydrogenase / D-chiro-inositol 1-dehydrogenase: K649_14065.
D-Glucose => D-Glucose 6-phosphate. ATP + D-Glucose <=> ADP + D-Glucose 6-phosphate (R00299, EC 2.7.1.2). Catalysed by glucokinase: K649_02090.

Compounds on the reference map, across all species
D-Glucose; D-Glucose 6-phosphate; D-Glucose 1-phosphate; myo-Inositol; Streptomycin; dTDP-4-dehydro-beta-L-rhamnose; 2,4,6/3,5-Pentahydroxycyclohexanone; dTDP-glucose; Streptidine 6-phosphate; Streptomycin 6-phosphate; 1-Amino-1-deoxy-scyllo-inositol; Dihydrostreptomycin 6-phosphate; 1-Amino-1-deoxy-scyllo-inositol 4-phosphate; 1-Guanidino-1-deoxy-scyllo-inositol 4-phosphate; 1D-1-Guanidino-3-amino-1,3-dideoxy-scyllo-inositol; dTDP-L-rhamnose; dTDP-L-dihydrostreptose; 1D-myo-Inositol 3-phosphate; 1-Guanidino-1-deoxy-scyllo-inositol; 1D-1-Guanidino-1-deoxy-3-dehydro-scyllo-inositol; O-(1->4)-alpha-L-Dihydrostreptosyl-streptidine 6-phosphate; NDP-N-methyl-L-glucosamine; N1-Amidinostreptamine 6-phosphate; dTDP-4-oxo-6-deoxy-D-glucose

Modules complete in this genome
dTDP-L-Rha biosynthesis, Glc-1P => dTDP-L-Rha (M00793)

Related pathways
Polyketide sugar unit biosynthesis
